Threonine degradation

Organism: Lathyrus sativus
Source: Plant Reactome R-LST-1119271; GO: L-threonine catabolic process (GO:0006567)

Inferred computationally, by protein orthology, from the curated rice pathway; names of forms and residue numbers follow that pathway's proteins.

Parent pathway: Amino acid catabolism

Steps (the source gives no order):

Step 1. Methylglyoxal formation from amino acetone
aminoacetone [cytosol] + H2O + O2 [cytosol] => NH3 [cytosol] + H2O2 [cytosol] + MGXL [cytosol]
Catalyst: Homologues of Amine oxidase [cytosol], primary methylamine oxidase activity (EC 1.4.3.21)
Where:
  MGXL = methylglyoxal
  Homologues of Amine oxidase = any of gene-LATHSAT_LOCUS26136, gene-LATHSAT_LOCUS16975, gene-LATHSAT_LOCUS26135, gene-LATHSAT_LOCUS16976, gene-LATHSAT_LOCUS16977

Step 2. Threonine to glycine formation
L-Thr => Gly + CH3CHO
Compartment: cytosol
Catalyst: Homologues of Threonine aldolase, L-allo-threonine aldolase activity (EC 4.1.2.49)
Where:
  L-Thr = L-threonine zwitterion
  Gly = glycine zwitterion
  CH3CHO = acetaldehyde
  Homologues of Threonine aldolase = any of gene-LATHSAT_LOCUS24874, gene-LATHSAT_LOCUS13467

Participating genes (7): gene-LATHSAT_LOCUS13467, gene-LATHSAT_LOCUS16975, gene-LATHSAT_LOCUS16976, gene-LATHSAT_LOCUS16977, gene-LATHSAT_LOCUS24874, gene-LATHSAT_LOCUS26135, gene-LATHSAT_LOCUS26136